Organism: Arabidopsis halleri
Source: AhalleriCyc enzyme list, placed on PMN pathways by enzyme name (computationally predicted pathway/genome database)

Reaction steps:
1. H+ + L-serine + palmitoyl-CoA => CO2 + 3-dehydrosphinganine + coenzyme A (EC 2.3.1.50)
   enzyme: serine palmitoyltransferase, encoded by Ah6G25510, Ah1G06590, Ah4G16100, Ah5G17620
2. 3-dehydrosphinganine + NADPH + H+ => sphinganine + NADP+ (EC 1.1.1.102)
   enzyme: 3-dehydrosphinganine reductase, encoded by Ah6G21170
   enzyme: 3-ketodihydrosphingosine reductase, encoded by Ah3G01520
3. sphinganine + an acyl-CoA => a dihydroceramide + coenzyme A + H+ (EC 2.3.1.24)
   no enzyme is linked to this step in the database
4. a dihydroceramide + a sterol 3-glucoside => a β-D-glucosyl-N-acylsphinganine + a sterol (EC 2.4.1)
   no enzyme is linked to this step in the database
5. UDP-α-D-glucose + a dihydroceramide => a β-D-glucosyl-N-acylsphinganine + UDP + H+ (EC 2.4.1.80)
   enzyme: Ceramide glucosyltransferase, encoded by Ah3G41200
   follows step 3
6. a β-D-glucosyl-N-acylsphinganine + dioxygen + 2 ferrocytochrome b5 + 2 H+ => a β-D-glucosyl-N-acylsphingosine + 2 ferricytochrome b5 + 2 H2O (EC 1.14.19.17)
   no enzyme is linked to this step in the database
   follows step 4
7. a dihydroceramide + dioxygen + 2 ferrocytochrome b5 + 2 H+ => a (C18)-phytoceramide + H2O + 2 ferricytochrome b5 (EC 1.14.18.5)
   enzyme: sphingolipid 4-monooxygenase, encoded by Ah1G16370, Ah2G20160, Ah1G28990
   follows step 3
8. a (C18)-phytoceramide + dioxygen + 2 ferrocytochrome b5 + 2 H+ => an (8E)-4-hydroxysphing-8-enine ceramide + 2 ferricytochrome b5 + 2 H2O (EC 1.14.19.29)
   enzyme: ceramide II desaturase, encoded by Ah4G35740, Ah5G33380
9. a dihydroceramide + ATP => a dihydroceramide 1-phosphate + ADP + H+ (EC 2.7.1.138)
   enzyme: Ceramide kinase, encoded by Ah6G25300, Ah8G15110, Ah8G15280
   follows step 3
10. a dihydroceramide + dioxygen + 2 ferrocytochrome b5 + 2 H+ => a (2'R)-2'-hydroxydihydroceramide + 2 ferricytochrome b5 + H2O (EC 1.14.18.7)
   no enzyme is linked to this step in the database
   follows step 3
11. a 1-phosphatidyl-1D-myo-inositol + a dihydroceramide => an inositol phosphodihydroceramide + a 1,2-diacyl-sn-glycerol (EC 2.7.1)
   enzyme: inositolphosphorylceramide synthase, encoded by Ah4G14160, Ah4G25140, Ah5G24160
   follows step 3
12. sphinganine + ATP => H+ + sphinganine 1-phosphate + ADP (EC 2.7.1.91)
   enzyme: sphinganine kinase, encoded by Ah7G20820, Ah7G20830, Ah8G08470
   follows step 2
13. sphinganine + dioxygen + 2 ferrocytochrome b5 + 2 H+ => phytosphingosine + H2O + 2 ferricytochrome b5 (EC 1.14.18.5)
   no enzyme is linked to this step in the database
   follows step 2

Genes (21): Ah6G25510, Ah1G06590, Ah4G16100, Ah5G17620, Ah6G21170, Ah3G01520, Ah3G41200, Ah1G16370, Ah2G20160, Ah1G28990, Ah4G35740, Ah5G33380, Ah6G25300, Ah8G15110, Ah8G15280, Ah4G14160, Ah4G25140, Ah5G24160, Ah7G20820, Ah7G20830, Ah8G08470

The pathway described above is: sphingolipid biosynthesis (plants)

Identifier: PWY-5129
Synonyms: ceramide biosynthesis (plants)
Pathway class: Sphingolipid Biosynthesis
Evidence in the reference record: computational

Summary (from the reference record of this pathway):
General Background Sphingolipids are ubiquitous components of eukaryotic cells. They are composed of a long-chain base (amino alcohol), an amide linked fatty acyl chain, and a polar head. The predominant long-chain bases in plants are C18 amino alcohols, with sphinganine, 4-hydroxysphinganine, and 4-hydroxy-8-sphingenine being the prevalent long-chain bases. Whilst, the prevalent long-chain bases of many mammalian sphingolipids, sphingosine (4-sphingenine), is found only in trace amounts in plants. The predominant fatty acyl chains in plants are alpha-hydroxy fatty acids, with saturated C22 to C26 hydroxy fatty acyl chains, especially 2-hydroxylignoceric acid, are the most common ones. Ceramide (without a polar head group), glucosylceramide, and derivatives of inositolphosphorylceramide are the predominant plant sphingolipids. Sphingomyelin, which has phosphocholine as the polar head group and is the major phosphosphingolipid in animals, has not been detected in plants. On the other hand, yeast contains exclusively inositolphosphorylceramides. Species- and tissue-specific diversity of the long-chain base and fatty acyl chain exists in plant glucosylceramides. In general, seed glucosylceramides are enriched with dihydroxy long-chain bases and C16 to C20 saturated hydroxy fatty acids. In contrast, leaves are enriched with trihydroxy long-chain bases and very long-chain (C20 to C26) saturated and monoenoic hydroxy fatty acids. Monoenoic hydroxyl fatty acids are predominantly found in glucosylceramides from cold hardy crops and Arabidopsis. It is estimated that sphingolipids account for up to 10% of total lipids in plants. Glucosylceramide is the major sphingolipid. It is a significant lipid component of the plant cell plasma and tonoplast. While our knowledge of sphingolipid functions are mainly learned from studies in mammals and yeast, plant sphingolipids are thought to serve as membrane structural components and signal molecules. About This Pathway Two mechanisms were shown for ceramide formation via condensation of a fatty acyl group with the amino group of a long chain base. One utilizes acyl-CoAs and is catalyzed by sphinganine N-acyltransferase, the other uses free fatty acids by ceramide synthase. The sphinganine N-acyltransferase route is most likely the major route in plants. The relative activity of sphinganine N-acyltransferase using acyl-CoA of varying chain length from 16 to 24 carbons parallel the distribution of fatty acyl chains in glucosylceramides from different plant sources. It suggests that sphinganine N-acyltransferase plays a key role in determining the respective acyl chain composition of naturally occurring plant glucosylceramides. Although hydroxylation of the long chain base can occur with free sphinganine, hydroxylation and desaturation of long chain bases, as well as alpha-hydroxylation of fatty acyl chains, occur primarily after the formation of ceramides.
